Coenzyme A biosynthesis in Epilithonimonas xixisoli

Class: Cofactor biosynthesis. Proteins placed by automatic annotation (unreviewed entries).

Sub-pathway: CoA from (R)-pantothenate
Step 1 of 5: pantothenate kinase (EC 2.7.1.33). Genes: coaX (B0I22_2022, A0A4R8IG16)
  (R)-pantothenate + ATP = (R)-4'-phosphopantothenate + ADP + H(+) [RHEA:16373]
Step 3 of 5: phosphopantothenoylcysteine decarboxylase (EC 4.1.1.36); phosphopantothenate--cysteine ligase (CTP) (EC 6.3.2.5). Genes: coaBC (B0I22_2035, A0A4V3H2J5)
  N-[(R)-4-phosphopantothenoyl]-L-cysteine + H(+) = (R)-4'-phosphopantetheine + CO2 [RHEA:16793]
  (R)-4'-phosphopantothenate + L-cysteine + CTP = N-[(R)-4-phosphopantothenoyl]-L-cysteine + CMP + diphosphate + H(+) [RHEA:19397]
Step 4 of 5: pantetheine-phosphate adenylyltransferase (EC 2.7.7.3). Genes: coaD (B0I22_0447, A0A4V3H2S9)
  (R)-4'-phosphopantetheine + ATP + H(+) = 3'-dephospho-CoA + diphosphate [RHEA:19801]
Step 5 of 5: dephospho-CoA kinase (EC 2.7.1.24). Genes: coaE (B0I22_0051, A0A4R8I7R3)
  3'-dephospho-CoA + ATP = ADP + CoA + H(+) [RHEA:18245]
